Organism: Quercus lobata
Source: MapMan bin assignment (PLAZA 5.0)

Genes assigned to this bin (3):
- LOC115995420 (transcription factor bHLH121-like)
- PYE (basic helix-loop-helix (bHLH) DNA-binding superfamily protein)
- BHLH121 (basic helix-loop-helix (bHLH) DNA-binding superfamily protein)

MapMan bin: Nutrient uptake > metal homeostasis > iron > regulation > iron homeostasis regulator (POPEYE)
Identifier: 25.4.2.1.4
Parent bin: Nutrient uptake > metal homeostasis > iron > regulation
